A KEGG organism pathway
Organism: Antrostomus carolinensis (chuck-will's-widow) (Eukaryotes > Animals > Birds > other Neoaves)
Derived from the reference map by orthology, which does not show that the pathway is active here.
Only part of this genome's gene assignments is listed here.

## Reactions
2-Oxo-3-hydroxy-4-phosphobutanoate <=> O-Phospho-4-hydroxy-L-threonine. O-Phospho-4-hydroxy-L-threonine + 2-Oxoglutarate <=> 2-Oxo-3-hydroxy-4-phosphobutanoate + L-Glutamate (R05085, EC 2.6.1.52). Catalysed by phosphoserine aminotransferase: PSAT1 (104526970).
Pyridoxal => Pyridoxal phosphate. ATP + Pyridoxal <=> ADP + Pyridoxal phosphate (R00174, EC 2.7.1.35). Catalysed by pyridoxine kinase: PDXK (104529570).
Pyridoxal phosphate => Pyridoxal. Pyridoxal phosphate + H2O <=> Pyridoxal + Orthophosphate (R00173, EC 3.1.3.74). Catalysed by pyridoxal phosphate phosphatase PHOSPHO2: PHOSPHO2 (104519882).
Pyridoxal => 4-Pyridoxate. Pyridoxal + Oxygen + H2O <=> 4-Pyridoxate + Hydrogen peroxide (R01709, EC 1.2.3.1). Catalysed by aldehyde oxidase: 104526462, 104526463.
Pyridoxine => Pyridoxine phosphate. ATP + Pyridoxine <=> ADP + Pyridoxine phosphate (R01909, EC 2.7.1.35). Catalysed by pyridoxine kinase: PDXK.
Pyridoxine phosphate => Pyridoxine. Pyridoxine + Orthophosphate <=> Pyridoxine phosphate + H2O (R01911, EC 3.1.3.74). Catalysed by pyridoxal phosphate phosphatase PHOSPHO2: PHOSPHO2.
Pyridoxamine => Pyridoxamine phosphate. ATP + Pyridoxamine <=> ADP + Pyridoxamine phosphate (R02493, EC 2.7.1.35). Catalysed by pyridoxine kinase: PDXK.
Pyridoxamine phosphate => Pyridoxamine. Pyridoxamine + Orthophosphate <=> Pyridoxamine phosphate + H2O (R02494, EC 3.1.3.74). Catalysed by pyridoxal phosphate phosphatase PHOSPHO2: PHOSPHO2.

The pathway described above: Vitamin B6 metabolism - Antrostomus carolinensis (chuck-will's-widow)
KEGG pathway acar00750
Class: Metabolism > Metabolism of cofactors and vitamins
